Organism: Pomacea canaliculata. Proteins placed by automatic annotation (unreviewed entries).

Sub-pathway: phosphatidylglycerol from CDP-diacylglycerol
Step 1 of 2: CDP-diacylglycerol--glycerol-3-phosphate 1-phosphatidyltransferase (EC 2.7.8.5). Genes: C0Q70_01762 (A0A2T7Q0D2)
  a CDP-1,2-diacyl-sn-glycerol + sn-glycerol 3-phosphate = a 1,2-diacyl-sn-glycero-3-phospho-(1'-sn-glycero-3'-phosphate) + CMP + H(+) [RHEA:12593]

Pathway: phosphatidylglycerol biosynthesis (phospholipid metabolism) in Pomacea canaliculata.
